# Cytoskeleton organisation > microfilament network > actin polymerisation > fimbrin actin-crosslinking factor

Organism: Oryza sativa ssp. japonica
Source: MapMan bin assignment (PLAZA 5.0)

Genes assigned to this bin (3):
- LOC4330541 (fimbrin-4)
- LOC4323993 (fimbrin-2)
- LOC4329816 (fimbrin-5)

Identifier: 20.2.2.4
Parent bin: Cytoskeleton organisation > microfilament network > actin polymerisation
